Treponema pallidum UAB531i
==========================

Carbohydrate-active enzymes of this genome, by CAZy family (locus or protein name [GenBank protein]).
Taxonomy ID: 160
Lineage: cellular organisms; Bacteria; Pseudomonadati; Spirochaetota; Spirochaetia; Treponematales; Treponemataceae; Treponema
Glycoside Hydrolases (GH) in 5 proteins; GlycosylTransferases (GT) in 5 proteins; Carbohydrate-Binding Modules (CBM) in 7 proteins

GH23
  KEA19_00210 [QUK13275.1]
GH23+CBM50+CBM50
  KEA19_03110 [QUK12876.1]
GH57
  KEA19_00760 [QUK13372.1]
  KEA19_01775 [QUK13540.1]
GH63
  KEA19_04615 [QUK13143.1]
GT26
  KEA19_01410 [QUK13480.1]
GT28
  KEA19_02600 (MurG) [QUK13681.1]
GT51
  KEA19_03535 [QUK12948.1]
GT119
  KEA19_02480 (RodA) [QUK13664.1]
  KEA19_01920 (FtsW) [QUK13566.1]
CBM50
  KEA19_01315 [QUK13465.1]
  KEA19_00205 [QUK13274.1]
  KEA19_00800 [QUK13380.1]
  KEA19_03540 [QUK13736.1]
CBM50+CBM50
  KEA19_02195 [QUK13616.1]
  KEA19_04295 [QUK13088.1]